Organism: Micromonospora rosaria. Proteins placed by automatic annotation (unreviewed entries).

Sub-pathway: L-valine from pyruvate
Step 1 of 4: acetolactate synthase (EC 2.2.1.6). Genes: AWW66_04485 (A0A136PXJ4), AWW66_04480 (A0A136PXW9)
  2 pyruvate + H(+) = (2S)-2-acetolactate + CO2 [RHEA:25249]
Step 2 of 4: ketol-acid reductoisomerase (NADP(+)) (EC 1.1.1.86); ketol-acid reductoisomerase [NAD(P)(+)] (EC 1.1.1.383). Genes: ilvC (AWW66_04475, A0A136PYC3)
  (2R)-2,3-dihydroxy-3-methylbutanoate + NADP(+) = (2S)-2-acetolactate + NADPH + H(+) [RHEA:22068]
  (2R,3R)-2,3-dihydroxy-3-methylpentanoate + NADP(+) = (S)-2-ethyl-2-hydroxy-3-oxobutanoate + NADPH + H(+) [RHEA:13493]
Step 3 of 4: dihydroxy-acid dehydratase (EC 4.2.1.9). Genes: ilvD (AWW66_04495, A0A136PXL3)
  (2R)-2,3-dihydroxy-3-methylbutanoate = 3-methyl-2-oxobutanoate + H2O [RHEA:24809]
  (2R,3R)-2,3-dihydroxy-3-methylpentanoate = (S)-3-methyl-2-oxopentanoate + H2O [RHEA:27694]
Step 4 of 4: branched-chain-amino-acid transaminase (EC 2.6.1.42). Genes: AWW66_09110 (A0A136PVC3)
  L-leucine + 2-oxoglutarate = 4-methyl-2-oxopentanoate + L-glutamate [RHEA:18321]
  L-isoleucine + 2-oxoglutarate = (S)-3-methyl-2-oxopentanoate + L-glutamate [RHEA:24801]
  L-valine + 2-oxoglutarate = 3-methyl-2-oxobutanoate + L-glutamate [RHEA:24813]
Step 4 of 4: branched-chain-amino-acid transaminase (EC 2.6.1.42). Genes: AWW66_04445 (A0A136PXH8)
  L-isoleucine + 2-oxoglutarate = (S)-3-methyl-2-oxopentanoate + L-glutamate [RHEA:24801]
  L-valine + 2-oxoglutarate = 3-methyl-2-oxobutanoate + L-glutamate [RHEA:24813]
  L-leucine + 2-oxoglutarate = 4-methyl-2-oxopentanoate + L-glutamate [RHEA:18321]
Step 4 of 4: branched-chain-amino-acid transaminase (EC 2.6.1.42). Genes: ilvE (AWW66_11360, A0A136PTP3)
  L-valine + 2-oxoglutarate = 3-methyl-2-oxobutanoate + L-glutamate [RHEA:24813]
  L-leucine + 2-oxoglutarate = 4-methyl-2-oxopentanoate + L-glutamate [RHEA:18321]
  L-isoleucine + 2-oxoglutarate = (S)-3-methyl-2-oxopentanoate + L-glutamate [RHEA:24801]

Pathway: L-valine biosynthesis (amino-acid biosynthesis) in Micromonospora rosaria.
